Reactions with no subsystem in Stutzerimonas nosocomialis
Subsystem of 1056496.3 (emmamglass/ProbioticsAndWomensHealth), a genome-scale metabolic model of Stutzerimonas nosocomialis. It holds 124 reactions and 229 genes.
Identifiers like mmw:Mmwyl1_0488 are KEGG genes, often of other species, which seem to stand in for this genome's matching genes.

1. acetyl-CoA:phosphinothricin N-acetyltransferase, EC 2.3.1.183
   L-2-Amino-4-(hydroxymethylphosphinyl)butanoate + Acetyl-CoA <=> N-Acetylphinothricin + CoA + H+  (cytosol)
   Genes: mmw:Mmwyl1_0488

2. O3-Acetyl-L-serine acetate-lyase (adding hydrogen sulfide), EC 2.5.1.47, 2.5.1.49
   H2S2O3 + O-Acetyl-L-serine + trdrd <=> Acetate + Sulfite + L-Cysteine + trdox + H+  (cytosol)
   Genes: pfv:Psefu_1909 or pfla:Pflav_073950

3. acetyl-[acyl-carrier-protein]: malonateS-[acyl-carrier-protein]transferase, EC 2.3.1.187
   Malonate + H+ + Acetyl-ACP <=> Acetate + Malonyl-acyl-carrierprotein-  (cytosol)
   Genes: pmk:MDS_0234

4. Hydrogen Sulfide Nadp Oxidoreductase
   3 H2O + NADP + H2S <=> NADPH + 5 H+ + Sulfite  (cytosol)
   Genes: ajn:BVL33_14145 or bcx:BCA_4879 or sse:Ssed_3767 or plul:FOB45_20840 or psj:PSJM300_03640 or psuu:Psuf_079930 or pcq:PcP3B5_22900 or rpc:RPC_0660

5. O-Succinylhomoserine (Thiol)-Lyase, EC 2.5.1.48
   L-Cysteine + O-Succinyl-L-homoserine => Cystathionine + Succinate + H+  (cytosol)
   Genes: avn:Avin_43850

6. Protein biosynthesis
   0.5 L-Alanine + 0.25 L-Arginine + 0.5 L-Asparagine + 0.5 L-Aspartate + 0.05 L-Cysteine + 0.25 L-Glutamine + 0.5 L-Glutamate + 0.5 Glycine + 0.05 L-Histidine + 0.5 L-Isoleucine + 0.5 L-Leucine + 0.5 L-Lysine + 0.25 L-Methionine + 0.5 L-Phenylalanine + 0.25 L-Proline + 0.5 L-Serine + 0.5 L-Threonine + 0.05 L-Tryptophan + 0.25 L-Tyrosine + 0.5 L-Valine + H2O + 20 ATP => Protein biosynthesis + 20 ADP + 20 Phosphate  (cytosol)

7. Biomass Reaction
   0.4 Protein biosynthesis + 0.15 RNA transcription + 0.05 DNA replication + 0.05 Lipid + 0.2 Cell Wall polymer + 0.2 Cofactor Pool + 20 H2O + 20 ATP => Biomass + 20 ADP + 20 Phosphate  (cytosol)

8. Alpha-Amylase, Amy3, Putative / 1,4-Alpha-D-Glucan Glucanohydrolase, Putative, EC 3.2.1.1
   Starch <=> Dextrin  (cytosol)
   Genes: ccx:COCOR_02752 or pstt:CH92_11405

9. Plastoquinol:oxidized-plastocyanin oxidoreductase, EC 1.10.9.1
   Plastoquinol-9 + 2 Oxidized plastocyanin <=> Plastoquinone A + 2 Reduced plastocyanin + 2 H+  (cytosol)
   Genes: pmn:PMN2A_1794

10. Plastoquinol:oxidized-plastocyanin oxidoreductase, EC 1.10.9.1
   Plastoquinol-1 + 2 Oxidized plastocyanin <=> Plastoquinone-1 + 2 H+ + 2 Reduced plastocyanin  (cytosol)
   Genes: pmn:PMN2A_1794

11. 2-oxoglutarate synthase, EC 1.2.7.3
   CO2 + Reducedferredoxin + H+ + Succinyl-CoA <=> 2-Oxoglutarate + Oxidizedferredoxin + CoA  (cytosol)
   Genes: ddf:DEFDS_0925

12. E 4 Hydroxy 3 Methylbut 2 En 1 Yl Diphosphate Oxidized Ferredoxin Oxidoreductase Hydrating
   10 H+ + 5 2-C-methyl-D-erythritol2-4-cyclodiphosphate + 2 Reducedferredoxin <=> 5 H2O + 5 1-Hydroxy-2-methyl-2-butenyl 4-diphosphate + 2 Oxidizedferredoxin  (cytosol)

13. ATP:adenylylsulfate 3'-phosphotransferase, EC 2.7.1.25
   Adenylylselenate + ATP <=> 3'-Phosphoadenylylselenate + ADP + H+  (cytosol)
   Genes: ahu:A6A40_03165 or pch:EY04_04080 or palc:A0T30_05715 or brk:CWS35_01960 or mgm:Mmc1_1018 or cdq:BOQ54_18705 or pmob:HG718_01310 or pfs:PFLU_0761 or nio:NITINOP_1277

14. Pled, EC 2.7.7.65
   2 GTP <=> cdiGMP + 2 PPi + 2 H+  (cytosol)
   Genes: mpy:Mpsy_1340 or pseg:D3H65_14115 or acio:EAG14_11305 or tmo:TMO_2559 or acp:A2cp1_2585 or micg:GJV80_17860 or pca:Pcar_1225 or ome:OLMES_3581 or aab:A4R43_11530 or nko:Niako_1300 or pmob:HG718_05420 or tmai:FVE67_04085 or man:A11S_2105 or dti:Desti_0042 or pseo:OM33_20230 or dba:Dbac_1483 or cvc:BKX93_14985 or ccro:CMC5_062170 or msl:Msil_0424 or mbu:Mbur_1899 or obg:Verru16b_02168 or afw:Anae109_3583 or pfv:Psefu_3379 or dug:HH213_00955 or mpur:MARPU_11275 or dsf:UWK_03168 or caby:Cabys_1654 or sfu:Sfum_3257 or kst:KSMBR1_1896 or sulf:CAP31_05005 or htq:FRZ44_16180 or dov:DSCO28_44460 or azm:DM194_07610 or tbd:Tbd_2023 or mya:MORIYA_1517 or noh:G5V57_28515 or gba:J421_2715 or sur:STAUR_2299 or ppsc:EHS13_20670 or cfus:CYFUS_001355 or paco:AACT_2886 or jaj:EKL02_14115 or orm:HTY61_05640 or psm:PSM_A2074 or ank:AnaeK_3557 or pcg:AXG94_22530 or tgr:Tgr7_2459 or pre:PCA10_12020 or halo:BWR19_18545 or jag:GJA_1483 or arb:A9P82_06070 or sta:STHERM_c00770 or arp:NIES39_C01090

15. Phosphodiesterase (Misleading), EC 3.1.4.52
   H2O + cdiGMP <=> 5'-Phosphoguanylyl(3'->5')guanosine + H+  (cytosol)
   Genes: kre:GWK63_13785 or zdf:AN401_00140 or mad:HP15_p187g91 or amal:I607_15875 or salh:HMF8227_02526

16. rxn03282, EC 1.1.1.1
   5beta-Cholestane-3alpha,7alpha,26-triol + NAD <=> 3alpha,7alpha-Dihydroxy-5beta-cholestan-26-al + NADH + H+  (cytosol)
   Genes: bpt:Bpet3517 or xom:XOO1325 or reh:H16_B1699 or nic:DSQ20_09410 or rle:RL2813

17. 3alpha,7alpha-Dihydroxy-5beta-cholestan-26-al:NAD+ oxidoreductase, EC 1.2.1.3
   H2O + NAD + 3alpha,7alpha-Dihydroxy-5beta-cholestan-26-al <=> 3alpha,7alpha-Dihydroxy-5beta-cholestanate + NADH + 2 H+  (cytosol)
   Genes: ctt:CtCNB1_3907

18. (5-L-Glutamyl)-Peptide:Se-Methylselenocysteine 5-Glutamyltransferase, EC 2.3.2.2
   Se-Methylselenocysteine + (5-L-Glutamyl)-peptide <=> 5-L-Glutamyl-Se-methylselenocysteine + Peptide  (cytosol)
   Genes: psh:Psest_1413 or xcc:XCC0291 or psz:PSTAB_3964

19. gamma-glutamyltranspeptidase family protein, EC 2.3.2.2
   Leukotriene C4 + H2O <=> LTD4 + 2-Aminoglutaric acid  (cytosol)
   Genes: psh:Psest_1413 or xcc:XCC0291 or psz:PSTAB_3964

20. Gamma Glutamyl Beta Aminopropiononitrile Amidohydrolase
   2-Aminoglutaric acid + H+ + L-3-Cyanoalanine => gamma-Glutamyl-3-aminopropiononitrile + H2O + CO2  (cytosol)
   Genes: psh:Psest_1413 or xcc:XCC0291 or psz:PSTAB_3964

21. tRNA-guanine:queuine tRNA-ribosyltransferase, EC 2.4.2.29
   Base Q + tRNA guanine <=> tRNA queuine + Guanine  (cytosol)
   Genes: psf:PSE_3210 or psa:PST_3051

22. Malate Oxidase, EC 1.1.3.3
   O2 + L-Malate => H2O2 + Oxaloacetate  (cytosol)
   Genes: pset:THL1_2397 or acad:UA74_05540 or pstt:CH92_04850

23. menaquinol:O2 oxidoreductase (H+-transporting), EC 1.10.3.12
   O2 + 2 Menaquinol <=> 2 H2O + 2 mql7  (cytosol)
   Genes: say:TPY_0367 or kyr:CVV65_10440 or bagr:BA6348_22850 or pxl:BS614_29405

24. precorrin-6Y C5,15-methyltransferase (decarboxylating), EC 2.1.1.132
   Cobalt-precorrin 6B + 2 S-Adenosyl-L-methionine <=> Cobalt-precorrin 8 + CO2 + 2 S-Adenosyl-homocysteine + H+  (cytosol)
   Genes: lia:JL58_06095 or mpl:Mpal_1723

25. S-adenosyl-L-methionine:tRNA 5-methylaminomethyl-2-thiouridinemethyltransferase, EC 2.1.1.61
   tRNA containing 5-aminomethyl-2-thiouridine + S-Adenosyl-L-methionine <=> tRNA containing 5-methylaminomethyl-2-thiouridylate + S-Adenosyl-homocysteine + H+  (cytosol)
   Genes: psj:PSJM300_06535

26. Monocarboxylic acid amide amidohydrolase, EC 3.5.1.4
   Monocarboxylic acid amide + H2O <=> NH3 + Carboxylic acid  (cytosol)
   Genes: haa:A5892_02580 or lagg:B0E33_10030 or vei:Veis_0353

27. Cyanoglycoside glucohydrolase, EC 3.2.1.21
   Cyanoglycoside + H2O <=> Cyanohydrin + D-Glucose  (cytosol)
   Genes: now:GBF35_11770 or eame:GXP68_18910 or lxy:O159_27230 or noa:BKM31_32915

28. B-Galactosidase, EC 3.2.1.108, 3.2.1.23
   Galactose + D-Glucose => LACT + H2O  (cytosol)
   Genes: kpnk:BN49_2708

29. rxn02425
   L-methylmalonyl-CoA + H2O => Methylmalonate + CoA + H+  (cytosol)
   Genes: sulz:C1J03_12340

30. NADH:(quinone-acceptor) oxidoreductase, EC 1.6.5.2
   Vitamin K + NADH + H+ <=> Reduced Vitamin K + NAD  (cytosol)
   Genes: nfl:COO91_09406 or psh:Psest_1479 or esj:SJ05684_b55300 or pcp:JM49_18765 or pleo:OHA_1_02808 or plul:FOB45_04875 or muh:HYN43_002840

31. 15-cis-phytoene:plastoquinone oxidoreductase, EC 1.3.5.5
   15-cis-Phytoene + 2 Plastoquinone <=> (6E,10Z,12E,14E,16Z,18E,20E,22Z,26E)-2,6,10,14,19,23,27,31-octamethyldotriaconta-2,6,10,12,14,16,18,20,22,26,30-undecaene + 2 Plastoquinol  (cytosol)
   Genes: sva:SVA_2656

32. R07510, EC 1.14.99.-
   15-cis-Phytoene => 9,9'-Di-cis-zeta-carotene + 4 H+  (cytosol)
   Genes: sva:SVA_2656

33. Glucose 6-Phosphate Dehydrogenase (G6P-A), EC 1.1.1.49
   6-O-phosphonato-alpha-D-glucopyranose + NADP <=> NADPH + H+ + 6-phospho-D-glucono-1-5-lactone  (cytosol)
   Genes: pbm:CL52_19805 or pstt:CH92_12375

34. UDP-N-acetyl-D-glucosamine:protein-O-beta-N-acetyl-D-glucosaminyl transferase, EC 2.4.1.255
   [Protein]-L-serine + UDP-N-acetylglucosamine <=> [Protein]-3-O-(N-acetyl-D-glucosaminyl)-L-serine + UDP  (cytosol)
   Genes: mgy:MGMSRv2__4199 or palc:A0T30_11260

35. ATP:N-acetyl-D-glucosamine 1-phosphotransferase, EC 2.7.1.162
   N-Acetyl-beta-D-glucosamine + ATP <=> 2-acetamido-2-deoxy-1-O-phosphonato-alpha-D-glucopyranose + ADP + H+  (cytosol)
   Genes: mbas:ALGA_0544 or mes:Meso_3578 or panr:A7J50_5299

36. N-acyl-L-homoserine-lactone lactonohydrolase, EC 3.1.1.81
   N-Acyl-L-homoserine lactone + H2O <=> N-Acyl-L-homoserine + H+  (cytosol)
   Genes: cwo:Cwoe_1580

37. tRNA containing 5-carboxymethylaminomethyl-2-thiouridine:oxygenoxidoreductase, EC 1.5.3.-
   tRNA containing cnm5s2U + H2O + O2 <=> tRNA containing 5-aminomethyl-2-thiouridine + H2O2 + Glyoxalate  (cytosol)
   Genes: psj:PSJM300_06535

38. Ornithine Ketoacid Aminotransferase, EC 2.6.1.13
   Glyoxalate + Ornithine <=> Glycine + L-Glutamate5-semialdehyde  (cytosol)

39. 4-(phosphonooxy)threonine:NAD oxidoreductase, EC 1.1.1.262
   NAD + 4-(Phosphonooxy)-threonine => NADH + CO2 + 3-Amino-2-oxopropyl phosphate  (cytosol)
   Genes: pdr:H681_02495 or rhj:HZY79_12550

40. Udp-N-Acetyl-D-Galactosamine:D-Glucuronyl-N-Acetyl-1,3-Beta-D-Galactosaminylproteoglycan Beta-1,4-N-Acetylgalactosaminyltransferase, EC 2.4.1.175
   D-Glucuronyl-N-acetyl-1,3-beta-D-galactosaminylproteoglycan + UDP-N-acetyl-D-galactosamine <=> N-Acetyl-beta-D-galactosaminyl-1,4-beta-D-glucuronyl-N-acetyl-1,3- beta-D-galactosaminylproteoglycan + UDP  (cytosol)
   Genes: this:HZT40_01820

41. Alpha-D-Glucuronate:N-Acetyl-Beta-D-Galactosaminyl-(1->4)-Beta-D-Glucuronosyl-Proteoglycan 3-Beta-Glucuronosyltransferase, EC 2.4.1.226
   N-Acetyl-beta-D-galactosaminyl-(1->4)-beta-D- glucuronosylproteoglycan + UDPglucuronate <=> beta-D-Glucuronosyl-(1->3)-N-acetyl-beta-D-galactosaminyl-(1->4)- beta-D-glucuronosylproteoglycan + UDP  (cytosol)
   Genes: this:HZT40_01820

42. dTDPglucose 4-epimerase, EC 5.1.3.2
   dTDPglucose <=> dTDP-galactose  (cytosol)
   Genes: dka:DKAM_1095 or vvm:VVMO6_02766 or pstu:UIB01_18075 or psj:PSJM300_00310

43. 2-dehydro-L-idonate:NADP+ 5-oxidoreductase, EC 1.1.1.274
   2-Dehydro-D-galactonate + NADP <=> 2,5-diketo-D-gluconate + NADPH + H+  (cytosol)
   Genes: cauf:CSW63_02940 or pfr:PFREUD_01600 or vin:AKJ08_2481

44. 3'(2'),5'-BISPHOSPHATE-NUCLEOTIDASE-RXN, EC 3.1.3.7
   H2O + Adenosine 3-5-bisphosphate => Phosphate + AMP  (cytosol)
   Genes: psz:PSTAB_0351 or psed:DM292_06595 or kst:KSMBR1_2007 or dal:Dalk_2742 or fra:Francci3_3559

45. L-Phenylalanine,Tetrahydrobiopterin:Oxygen Oxidoreductase(4-Hydroxylating), EC 1.14.16.1
   O2 + L-Phenylalanine + Tetrahydrobiopterin => 4a-Hydroxytetrahydrobiopterin + L-Tyrosine  (cytosol)
   Genes: psc:A458_03640

46. 4a-hydroxytetrahydrobiopterin hydro-lyase, EC 4.2.1.96
   4a-Hydroxytetrahydrobiopterin <=> H2O + Dihydrobiopterin  (cytosol)
   Genes: psj:PSJM300_16235

47. Dihydrolipoamide Dehydrogenase, EC 1.8.1.4
   NAD + Dihydrolipoamide <=> Lipoamide + NADH + H+  (cytosol)
   Genes: psa:PST_1877 or cck:Ccar_18810

48. 3-Methyl-2-Oxobutanoate:Lipoamide Oxidoreductase(Decarboxylating And Acceptor-2-Methylpropanoylating), EC 1.2.4.4
   H+ + 3-Methyl-2-oxobutanoate + Lipoamide => S-(2-Methylpropionyl)-dihydrolipoamide + CO2  (cytosol)
   Genes: vbl:L21SP4_02476

49. 2-oxoisovalerate dehydrogenase, putative / 3-methyl-2-oxobutanoate dehydrogenase, putative / branched-chain alpha-keto acid dehydrogenase E1 alpha subunit, putative, EC 1.2.4.4
   2-Oxo-3-methylvalerate + H+ + Lipoamide <=> S-(2-Methylbutanoyl)-dihydrolipoamide + CO2  (cytosol)
   Genes: vbl:L21SP4_02476

50. PYRUVATEDECARB-RXN, EC 1.2.4.1
   Pyruvate + H+ + Lipoamide => CO2 + S-Acetyldihydrolipoamide  (cytosol)
   Genes: psz:PSTAB_3803

51. CTP:tRNA cytidylyltransferase, EC 2.7.7.72
   tRNA with a 3' cytidine + CTP <=> tRNA with a 3' CC + PPi + H+  (cytosol)
   Genes: psj:PSJM300_02930 or mkc:kam1_162

52. ATP:tRNA adenylyltransferase, EC 2.7.7.72
   tRNA with a 3' CC + ATP <=> tRNA with a 3' CCA end + PPi + H+  (cytosol)
   Genes: psj:PSJM300_02930 or mkc:kam1_162

53. 2-Methyl-3-oxopropanoate:NAD+ oxidoreductase (CoA-propanoylating), EC 1.2.1.27
   3-Oxo-2-methylpropanoate + NAD + CoA <=> NADH + CO2 + Propionyl-CoA  (cytosol)
   Genes: psz:PSTAB_1821 or pbc:CD58_03530

54. Histidinol dehydrogenase, EC 1.1.1.23
   H2O + 2 NAD + L-Histidinol <=> 2 NADH + 3 H+ + L-Histidine  (cytosol)
   Genes: psh:Psest_3298

55. Aconitate Hydratase, Glyoxysome, EC 4.2.1.3
   Citrate <=> Isocitrate  (cytosol)
   Genes: hyf:DTO96_101282 or dex:HWD60_11570 or pstt:CH92_08655 or pfv:Psefu_2443

56. [enzyme]-S-sulfanylcysteine:tRNA-uridine sulfurtransferase(ATP-hydrolysing), EC 2.8.1.4
   tRNA uridine + C15812 + ATP <=> tRNA containing s2U + C15811 + PPi + AMP  (cytosol)
   Genes: pmy:Pmen_2399 or rxy:Rxyl_1354

57. (S)-2-Acetolactate pyruvate-lyase (carboxylating), EC 2.2.1.6
   2-Hydroxyethyl-ThPP + Pyruvate <=> TPP + (2S)-2-hydroxy-2-methyl-3-oxobutanoate  (cytosol)
   Genes: pstt:CH92_16685 or adi:B5T_02853 or pcq:PcP3B5_08010 or prh:LT40_12255 or psa:PST_3257 or rub:GBA63_11955

58. (S)-2-Aceto-2-hydroxybutanoate pyruvate-lyase (carboxylating), EC 2.2.1.6
   2-Oxobutyrate + 2-Hydroxyethyl-ThPP <=> TPP + 2-Aceto-2-hydroxybutanoate  (cytosol)
   Genes: pstt:CH92_16685 or adi:B5T_02853 or pcq:PcP3B5_08010 or prh:LT40_12255 or psa:PST_3257 or rub:GBA63_11955

59. 2-Acetolactate pyruvate-lyase (carboxylating), EC 2.2.1.6
   Pyruvate + 2-Hydroxyethyl-ThPP <=> TPP + ALCTT  (cytosol)
   Genes: pstt:CH92_16685 or adi:B5T_02853 or pcq:PcP3B5_08010 or prh:LT40_12255 or psa:PST_3257 or rub:GBA63_11955

60. CrtZ, EC 1.14.13.129
   beta-Carotene + 2 NADH + 2 O2 + 2 H+ => Zeaxanthin + 2 H2O + 2 NAD  (cytosol)
   Genes: psc:A458_02110

61. Dinucleotide nucleotidohydrolase, EC 3.6.1.9
   Dinucleotide + H2O <=> 2 Mononucleotide + 2 H+  (cytosol)
   Genes: nah:F5544_28270

62. ATP:sedoheptulose 1-phosphotransferase, EC 2.7.1.3
   beta-D-Sedoheptulose + ATP <=> Sedoheptulose 1-phosphate + ADP + H+  (cytosol)
   Genes: ghl:GM160_00165

63. glutathione-disulfide reductase, EC 1.8.1.7
   NADH + H+ + Oxidized glutathione <=> NAD + 2 GSH  (cytosol)
   Genes: psa:PST_2113 or mzh:Mzhil_1631

64. Os03g0599800 protein, EC 5.4.99.30
   UDP-L-arabinofuranose <=> UDP-L-arabinose  (cytosol)
   Genes: azt:TSH58p_20825 or leh:C3F35_00460 or pstt:CH92_00385

65. Fructokinase, EC 2.7.1.1, 2.7.1.4
   ATP + D-Fructose <=> ADP + H+ + D-fructose-6-phosphate  (cytosol)
   Genes: pci:PCH70_22140

66. Protein N6 Octanoyl Lysine Sulfur Sulfurtransferase
   S-Adenosyl-L-methionine + 2 S + Protein N6-(octanoyl)lysine <=> 5'-Deoxyadenosine + Protein N6-(lipoyl)lysine + L-Methionine + H+  (cytosol)
   Genes: paf:PAM18_0944

67. Methanol Hydrogen Peroxide Oxidoreductase, EC 1.11.1.21, 1.11.1.6, 1.11.1.7
   Methanol + H2O2 => 2 H2O + Formaldehyde  (cytosol)
   Genes: psz:PSTAB_0697 or psa:PST_3568 or sbh:SBI_02780 or pstt:CH92_00620 or plul:FOB45_08090 or sauo:BV401_39280

68. Atp:L-Selenomethione S-Adenosyltransferase, EC 2.5.1.6
   H2O + ATP + Selenomethionine <=> Se-Adenosylselenomethionine + Phosphate + PPi + H+  (cytosol)
   Genes: pstt:CH92_19610

69. N-Acetylmuramoyl-Ala amidohydrolase, EC 3.5.1.28
   N-Acetylmuramoyl-Ala + H2O <=> N-Acetyl-D-muramoate + L-Alanine  (cytosol)
   Genes: ssr:SALIVB_1124 or miq:B5D77_08715 or psz:PSTAB_3635 or svc:STVA_42390 or roc:HF520_02550 or rsn:RSPO_m00622 or hcv:FTV88_3289 or psy:PCNPT3_02190

70. GDP-mannose:GlcA-beta-(1->2)-D-Man-alpha-(1->3)-D-Glc-beta-(1->4)-D-Glc-alpha-1-diphospho-ditrans,octacis-undecaprenol 4-beta-mannosyltransferase, EC 2.4.1.251
   D-GlcA-beta-(1->2)-D-Man-alpha-(1->3)-D-Glc-beta-(1->4)-D-Glc-alpha-1-diphospho-ditrans,octacis-undecaprenol + GDP-mannose <=> D-Man-beta-(1,4)- GlcA-beta-(1,2)-D-Man-alpha-(1,3)-D-Glc-beta-(1,4)-Glc-alpha-1-diphosphoundecaprenol + GDP  (cytosol)
   Genes: mik:FOE78_04005

71. Se-Adenosylselenohomocysteine hydrolase, EC 3.3.1.1
   Se-Adenosylselenohomocysteine + H2O <=> Selenohomocysteine + Adenosine  (cytosol)
   Genes: pstt:CH92_19655

72. 1.3.1.10-RXN, EC 1.3.1.104, 1.3.1.39
   Acyl-[acyl-carrier protein] + NADP <=> trans-2,3-Dehydroacyl-[acyl-carrier protein] + NADPH + H+  (cytosol)
   Genes: psj:PSJM300_10260

73. Acetaldehyde oxime hydro-lyase, EC 4.99.1.5
   Aldoxime <=> H2O + R-CN  (cytosol)
   Genes: noh:G5V57_16060

74. UDP-glucose:ditrans,octacis-undecaprenyl-phosphate glucose phosphotransferase, EC 2.7.8.31
   (2Z,6Z,10Z,14Z,18Z,22Z,26Z,30Z,34E,38E)-3,7,11,15,19,23,27,31,35,39,43-undecamethyltetratetraconta-2,6,10,14,18,22,26,30,34,38,42-undecaen-1-yl phosphate + UDP-glucose <=> alpha-D-Glucopyranosyl-diphospho-ditrans,octacis-undecaprenol + UMP  (cytosol)
   Genes: nim:W01_08590

75. Nicotinate Nucleotide Pyrophosphate Phosphoribosyltransferase Carboxylating
   H+ + 5 PRPP + 3 Quinolinate => 6 PPi + 13 CO + 3 Nicotinate ribonucleotide  (cytosol)
   Genes: psed:DM292_01100

76. GDP-mannose:D-Glc-beta-(1->4)-Glc-alpha-1-diphospho-ditrans,octacis-undecaprenol 3-alpha-mannosyltransferase, EC 2.4.1.252
   D-Glc-beta-(1->4)-Glc-alpha-1-diphospho-ditrans,octacis-undecaprenol + GDP-mannose <=> D-Man-alpha-(1->3)-D-Glc-beta-(1->4)-D-Glc-alpha-1-diphospho-ditrans,octacis-undecaprenol + GDP  (cytosol)
   Genes: sya:A6768_08575

77. Purine-Nucleoside:Phosphate Ribosyltransferase, EC 2.4.2.1
   Purine + Ribose 1-phosphate => Nebularine + Phosphate  (cytosol)
   Genes: apv:Apar_0977

78. Acyl-CoA:methylmalonyl-CoA C-acyltransferase (decarboxylating, oxoacyl- and enoyl-reducing), EC 2.3.1.111
   Acyl-CoA + NADPH + 4 H+ + L-methylmalonyl-CoA <=> Multi-methyl-branched acyl-CoA + H2O + NADP + CoA + CO2  (cytosol)
   Genes: mshg:MSG_03827

79. (3R)-3-hydroxyacyl-CoA hydro-lyase, EC 4.2.1.119
   (R)-3-Hydroxyacyl-CoA <=> H2O + trans-2-Enoyl-CoA  (cytosol)
   Genes: pcay:FRD00_09620

80. 2-Propyn-1-al:NAD+ oxidoreductase, EC 1.2.1.3
   2-Propyn-1-al + H2O + NAD <=> Propynoate + NADH + 2 H+  (cytosol)
   Genes: ctt:CtCNB1_3907

81. Lipopolysaccharide synthesis (Ecoli)
   2 CDPethanolamine + 2 UDP-glucose + 4 H+ + 3 CMP-KDO + kdo2-lipid a + 3 ADP-L-glycero-D-manno-heptose <=> lipopolysaccharide (Ecoli) + 3 ADP + 2 UDP + 3 CMP + 2 CDP  (cytosol)

82. Gram negative cell wall biosynthesis
   0.05 generic peptidoglycan (mass) + 2 lipopolysaccharide (Ecoli) => Cell Wall polymer  (cytosol)

83. RNA transcription
   0.5 CTP + 0.5 UTP + 2 ATP + 0.5 GTP + H2O => RNA transcription + 2 ADP + 2 Phosphate + PPi  (cytosol)

84. CDP-Diacylglycerol pyrophostatase (n-C16:0), EC 3.6.1.26
   CDP-1,2-dihexadecanoylglycerol + H2O <=> 1,2-dihexadecanoyl-sn-glycerol 3-phosphate + CMP + H+  (cytosol)

85. diacylglycerol kinase (n-C16:0), EC 2.7.1.107
   ATP + 1,2-Diacyl-sn-glycerol dihexadecanoyl <=> ADP + 1,2-dihexadecanoyl-sn-glycerol 3-phosphate  (cytosol)

86. Phospholipase A1 (phosphatidate, n-C16:0) (periplasm), EC 3.1.1.32
   H2O + 1,2-dihexadecanoyl-sn-glycerol 3-phosphate <=> 2-hexadecanoyl-sn-glycerol 3-phosphate + H+ + Palmitate  (cytosol)

87. Lysophospholipase L2 (2-acylglycerophosphotidate, n-C16:0), EC 3.1.1.5
   H2O + 2-hexadecanoyl-sn-glycerol 3-phosphate <=> 2 H+ + Glycerol-3-phosphate + Palmitate  (cytosol)

88. Lysophospholipase L1 (2-acylglycerophosphotidate, n-C18:0) (periplasm), EC 3.1.1.5
   1-octadecanoyl-sn-glycerol 3-phosphate + H2O <=> ocdca + H+ + Glycerol-3-phosphate  (cytosol)

89. Phosphatidylglycerol synthase (n-C16:0), EC 2.7.8.5
   Glycerol-3-phosphate + CDP-1,2-dihexadecanoylglycerol <=> Phosphatidylglycerophosphate dihexadecanoyl + CMP  (cytosol)

90. Lipid composition
   0.005 Phosphatidylglycerophosphate ditetradecanoyl + 0.005 Phosphatidylglycerophosphate dihexadecanoyl + 0.005 Phosphatidylglycerol dioctadecanoyl + 0.005 Diglucosyl-1,2 dipalmitoylglycerol + 0.005 Diglucosyl-1,2 dimyristoylglycerol + 0.005 Monoglucosyl-1,2 dipalmitoylglycerol + 0.005 Monoglucosyl-1,2 dimyristoylglycerol => Lipid  (cytosol)

91. glycerol-3-phosphate acyltransferase (C14:0), EC 2.3.1.15
   Glycerol-3-phosphate + Myristoyl-ACP <=> ACP + 1-tetradecanoyl-sn-glycerol 3-phosphate  (cytosol)

92. 1-tetradecanoyl-sn-glycerol 3-phosphate O-acyltransferase (n-C14:0), EC 2.3.1.51
   1-tetradecanoyl-sn-glycerol 3-phosphate + H+ + Myristoyl-ACP <=> 1,2-ditetradecanoyl-sn-glycerol 3-phosphate + ACP  (cytosol)

93. diacylglycerol kinase (n-C14:0), EC 2.7.1.107
   1,2-Diacyl-sn-glycerol ditetradecanoyl + ATP <=> ADP + 1,2-ditetradecanoyl-sn-glycerol 3-phosphate  (cytosol)

94. CDP-Diacylglycerol pyrophostatase (n-C14:0), EC 3.6.1.26
   CDP-1,2-ditetradecanoylglycerol + H2O <=> CMP + H+ + 1,2-ditetradecanoyl-sn-glycerol 3-phosphate  (cytosol)

95. Phosphatidylglycerol synthase (n-C14:0), EC 2.7.8.5
   Glycerol-3-phosphate + CDP-1,2-ditetradecanoylglycerol <=> Phosphatidylglycerophosphate ditetradecanoyl + CMP  (cytosol)

96. Phospholipase A2 (phosphatidate, n-C18:0) (periplasm), EC 3.1.1.4
   H2O + 1,2-dioctadecanoyl-sn-glycerol 3-phosphate <=> 2 H+ + ocdca + 1-octadecanoyl-sn-glycerol 3-phosphate  (cytosol)

97. palmitoyl-UDP-glucosyltransferase (monoglucosyl)
   1,2-Diacyl-sn-glycerol dihexadecanoyl + UDP-glucose <=> Monoglucosyl-1,2 dipalmitoylglycerol + UDP  (cytosol)

98. palmitoyl-UDP-glucosyltransferase (diglucosyl)
   UDP-glucose + Monoglucosyl-1,2 dipalmitoylglycerol <=> Diglucosyl-1,2 dipalmitoylglycerol + UDP  (cytosol)

99. mevalonate kinase (utp)
   Mevalonic acid + UTP <=> 5-phosphomevalonate + UDP + H+  (cytosol)

100. DNA replication
   dATP + 0.5 dCTP + TTP + 0.5 dGTP + 4 ATP + H2O => DNA replication + 4 ADP + 4 Phosphate + PPi  (cytosol)

101. Utp-Monosaccharide-1-Phosphate Uridylyltransferase, EC 2.7.7.64
   UTP + N-Acetyl-D-glucosamine1-phosphate <=> PPi + UDP-N-acetyl-D-mannosamine  (cytosol)

102. Peptidoglycan synthesis
   Undecaprenyl-diphospho-N-acetylmuramoyl-(N-acetylglucosamine)-L-alanyl-gamma-D-glutamyl-L-lysyl-D-alanyl-D-alanine + Undecaprenyl-diphospho-N-acetylmuramoyl--N-acetylglucosamine-L-ala-D-glu-meso-2-6-diaminopimeloyl-D-ala-D-ala + 4 ATP + H2O => generic peptidoglycan (mass) + Bactoprenyl diphosphate + 0.5 D-Alanine + 4 ADP + 4 Phosphate  (cytosol)

103. Gram positive cell wall biosynthesis
   0.05 Teichoic acid + 1.5 generic peptidoglycan (mass) => Cell Wall polymer  (cytosol)

104. Cofactor Pool
   0.005 Mn2+ + 0.005 Ca2+ + 0.005 K+ + 0.005 BIOT + 0.005 PAN + 0.005 Pyridoxol + 0.005 Folate + 0.005 Nicotinamide + 0.005 ABEE + 0.005 Riboflavin + 0.005 Thiamin + 0.005 Co2+ + 0.005 Mg + 0.005 Na+ + 0.005 Fe2+ + 0.005 Cl- + 0.005 Acetyl-CoA + 0.0005 CoA + 0.0005 FAD + 0.005 NAD + 0.005 NADH + 0.005 NADP + 0.005 NADPH + 0.005 ATP + 0.005 ADP + 0.5 Phosphate + 0.005 PPi + 0.005 GTP + 0.005 GDP => Cofactor Pool  (cytosol)

105. Teichoic acid biosynthesis
   CDPglycerol + N-Acetyl-beta-D-mannosaminyl-1,4-N-acetyl-D- glucosaminyldiphosphoundecaprenol => CMP + Teichoic acid  (cytosol)

106. Sodium Pump, EC 3.6.3.9, 7.2.2.l
   H2O [extracellular] + ATP [cytosol] + 2 K+ [extracellular] + 3 Na+ [extracellular] <=> ADP [cytosol] + Phosphate [cytosol] + H+ [cytosol] + 2 K+ [cytosol] + 3 Na+ [cytosol]

107. myristoyl-UDP-glucosyltransferase (monoglucosyl)
   UDP-glucose + 1,2-Diacyl-sn-glycerol ditetradecanoyl <=> UDP + Monoglucosyl-1,2 dimyristoylglycerol  (cytosol)

108. myristoyl-UDP-glucosyltransferase (diglucosyl)
   Monoglucosyl-1,2 dimyristoylglycerol + UDP-glucose <=> Diglucosyl-1,2 dimyristoylglycerol + UDP  (cytosol)

109. alcohol dehydrogenase [NAD(P)+], EC 1.1.1.71
   Fenchyl alcohol + NADP + H+ <=> NADPH + (R)-(+)-Citronellal  (cytosol)

110. Aldehyde Dehydrogenase [Nad(P)+], EC 1.2.1.5
   (R)-(+)-Citronellal + H2O + NADP <=> NADPH + Decanoate  (cytosol)

111. NCAIR synthetase and NCAIR mutase
   ATP + H2CO3 + AIR => ADP + Phosphate + H+ + 5'-Phosphoribosyl-4-carboxy-5-aminoimidazole  (cytosol)

112. rxn41598_c, EC 1.18.6.2
   12 Reduced-ferredoxins + 40 H2O + 40 ATP + N2 <=> 12 Oxidized-ferredoxins + 40 ADP + 40 Phosphate + 2 NH3 + 26 H+ + 3 H2  (cytosol)

113. Zeta Carotene Hydrogen Donor Oxygen Oxidoreductase
   Neurosporene + H2 => zeta-Carotene  (cytosol)
   Genes: pstt:CH92_19210

114. Fatty acid oxidation (octadecanoate)
   8 NADH + PPi + AMP + 9 Acetyl-CoA + 9 H+ + 8 FADH2 => 8 H2O + ATP + 8 NAD + 9 CoA + 8 FAD + ocdca  (cytosol)

115. Fatty acid oxidation (n-C16:0)
   7 NADH + PPi + AMP + 8 Acetyl-CoA + 8 H+ + 7 FADH2 => 7 H2O + ATP + 7 NAD + 8 CoA + 7 FAD + Palmitate  (cytosol)

116. Nitrite:(acceptor) oxidoreductase, EC 1.7.99.4
   2 Cytochrome c3+ + H2O + Nitrite <=> 2 Cytochrome c2+ + Nitrate + 3 H+  (cytosol)
   Genes: elp:P12B_c1661 or csz:CSSP291_07365 or pstu:UIB01_03920 or psc:A458_12805 or psed:DM292_14780 or psa:PST_0897 or psz:PSTAB_0789

117. Cytochrome C Oxidase, EC 1.7.2.1, 1.9.3.1
   O2 + 4 H+ + 4 Cytochrome c2+ <=> 2 H2O + 4 Cytochrome c3+  (cytosol)
   Genes: mpsy:CEK71_00070 or pstt:CH92_21000 or psh:Psest_2515 or dih:G7047_28700 or rhj:HZY79_01585 or anx:ACH33_02780 or hhy:Halhy_4875 or pspi:PS2015_32 or psc:A458_21335 or rsp:RSP_0117 or kim:G3T16_08070 or nct:NMSP_1524 or psc:A458_21325 or pstt:CH92_00510

118. Ferrocytochrome C Oxygen Oxidoreductase
   3 O2 + 12 H+ + 4 Cytochrome c2+ <=> 6 H2O + 4 Cytochrome c3+  (cytosol)

119. biotin carboxylase, EC 6.3.4.14
   Holo-[carboxylase] + ATP + H2CO3 <=> Carboxybiotin-carboxyl-carrier protein + ADP + Phosphate + H+  (cytosol)
   Genes: pstt:CH92_16770

120. Acetyl-Coa Carboxylase (Biotin-Dependent), EC 6.4.1.2
   Acetyl-CoA + Carboxybiotin-carboxyl-carrier protein <=> Malonyl-CoA + Holo-[carboxylase]  (cytosol)
   Genes: pay:PAU_01453 or psj:PSJM300_07005 or psc:A458_08335

121. B-Ketoacyl Synthetase (Palmitate, N-C16:0)
   14 NADPH + Acetyl-CoA + 20 H+ + 7 Malonyl-CoA => 6 H2O + 14 NADP + 8 CoA + 7 CO2 + Palmitate  (cytosol)

122. B-Ketoacyl Synthetase (Octadecanoate)
   16 NADPH + Acetyl-CoA + 23 H+ + 8 Malonyl-CoA => 7 H2O + 16 NADP + 9 CoA + 8 CO2 + ocdca  (cytosol)

123. cardiolipin synthase (periplasmic, n-C18:0)
   2 Phosphatidylglycerol dioctadecanoyl <=> cardiolipin tetraoctadecanoyl + Glycerol  (cytosol)

124. cardiolipin hydrolase (periplasm, n-C18:0)
   cardiolipin tetraoctadecanoyl + H2O <=> 1,2-dioctadecanoyl-sn-glycerol 3-phosphate + Phosphatidylglycerol dioctadecanoyl  (cytosol)

Genes: mmw:Mmwyl1_0488, pfv:Psefu_1909, pfla:Pflav_073950, ccx:COCOR_02752, pstt:CH92_11405, pmn:PMN2A_1794, ddf:DEFDS_0925, ahu:A6A40_03165, pch:EY04_04080, palc:A0T30_05715, brk:CWS35_01960, mgm:Mmc1_1018, cdq:BOQ54_18705, pmob:HG718_01310, pfs:PFLU_0761, nio:NITINOP_1277, mpy:Mpsy_1340, pseg:D3H65_14115, acio:EAG14_11305, tmo:TMO_2559, acp:A2cp1_2585, micg:GJV80_17860, pca:Pcar_1225, ome:OLMES_3581, aab:A4R43_11530, nko:Niako_1300, pmob:HG718_05420, tmai:FVE67_04085, man:A11S_2105, dti:Desti_0042, pseo:OM33_20230, dba:Dbac_1483, cvc:BKX93_14985, ccro:CMC5_062170, msl:Msil_0424, mbu:Mbur_1899, obg:Verru16b_02168, afw:Anae109_3583, pfv:Psefu_3379, dug:HH213_00955, mpur:MARPU_11275, dsf:UWK_03168, caby:Cabys_1654, sfu:Sfum_3257, kst:KSMBR1_1896, sulf:CAP31_05005, htq:FRZ44_16180, dov:DSCO28_44460, azm:DM194_07610, tbd:Tbd_2023, mya:MORIYA_1517, noh:G5V57_28515, gba:J421_2715, sur:STAUR_2299, ppsc:EHS13_20670, cfus:CYFUS_001355, paco:AACT_2886, jaj:EKL02_14115, orm:HTY61_05640, psm:PSM_A2074, ank:AnaeK_3557, pcg:AXG94_22530, tgr:Tgr7_2459, pre:PCA10_12020, halo:BWR19_18545, jag:GJA_1483, arb:A9P82_06070, sta:STHERM_c00770, arp:NIES39_C01090, bpt:Bpet3517, xom:XOO1325, reh:H16_B1699, nic:DSQ20_09410, rle:RL2813, elp:P12B_c1661, csz:CSSP291_07365, pstu:UIB01_03920, psc:A458_12805, psed:DM292_14780, psa:PST_0897, psz:PSTAB_0789, pstt:CH92_19210, psh:Psest_1413, xcc:XCC0291, psz:PSTAB_3964, psf:PSE_3210, psa:PST_3051, pset:THL1_2397, acad:UA74_05540, pstt:CH92_04850, say:TPY_0367, kyr:CVV65_10440, bagr:BA6348_22850, pxl:BS614_29405, lia:JL58_06095, mpl:Mpal_1723, haa:A5892_02580, lagg:B0E33_10030, vei:Veis_0353, now:GBF35_11770, eame:GXP68_18910, lxy:O159_27230, noa:BKM31_32915, sulz:C1J03_12340, mpsy:CEK71_00070, pstt:CH92_21000, psh:Psest_2515, dih:G7047_28700, rhj:HZY79_01585, anx:ACH33_02780, hhy:Halhy_4875, pspi:PS2015_32, psc:A458_21335, rsp:RSP_0117, kim:G3T16_08070, nct:NMSP_1524, psc:A458_21325, pstt:CH92_00510, ajn:BVL33_14145, bcx:BCA_4879, sse:Ssed_3767, plul:FOB45_20840, psj:PSJM300_03640, psuu:Psuf_079930, pcq:PcP3B5_22900, rpc:RPC_0660, nfl:COO91_09406, psh:Psest_1479, esj:SJ05684_b55300, pcp:JM49_18765, pleo:OHA_1_02808, plul:FOB45_04875, muh:HYN43_002840, sva:SVA_2656, pbm:CL52_19805, pstt:CH92_12375, mgy:MGMSRv2__4199, palc:A0T30_11260, mbas:ALGA_0544, mes:Meso_3578, panr:A7J50_5299, cwo:Cwoe_1580, psj:PSJM300_06535, pdr:H681_02495, rhj:HZY79_12550, this:HZT40_01820, dka:DKAM_1095, vvm:VVMO6_02766, pstu:UIB01_18075, psj:PSJM300_00310, cauf:CSW63_02940, pfr:PFREUD_01600, vin:AKJ08_2481, psz:PSTAB_0351, psed:DM292_06595, kst:KSMBR1_2007, dal:Dalk_2742, fra:Francci3_3559, psc:A458_03640, psa:PST_1877, cck:Ccar_18810, psj:PSJM300_02930, mkc:kam1_162, psz:PSTAB_1821, pbc:CD58_03530, psh:Psest_3298, pstt:CH92_16770, hyf:DTO96_101282, dex:HWD60_11570, pstt:CH92_08655, pfv:Psefu_2443, pmy:Pmen_2399, rxy:Rxyl_1354, pay:PAU_01453, psj:PSJM300_07005, psc:A458_08335, pstt:CH92_16685, adi:B5T_02853, pcq:PcP3B5_08010, prh:LT40_12255, psa:PST_3257, rub:GBA63_11955, kre:GWK63_13785, zdf:AN401_00140, mad:HP15_p187g91, amal:I607_15875, salh:HMF8227_02526, vbl:L21SP4_02476, psc:A458_02110, nah:F5544_28270, ghl:GM160_00165, psa:PST_2113, mzh:Mzhil_1631, kpnk:BN49_2708, azt:TSH58p_20825, leh:C3F35_00460, pstt:CH92_00385, pci:PCH70_22140, paf:PAM18_0944, psj:PSJM300_16235, psz:PSTAB_0697, psa:PST_3568, sbh:SBI_02780, pstt:CH92_00620, plul:FOB45_08090, sauo:BV401_39280, pstt:CH92_19610, ssr:SALIVB_1124, miq:B5D77_08715, psz:PSTAB_3635, svc:STVA_42390, roc:HF520_02550, rsn:RSPO_m00622, hcv:FTV88_3289, psy:PCNPT3_02190, mik:FOE78_04005, avn:Avin_43850, pstt:CH92_19655, pmk:MDS_0234, psj:PSJM300_10260, noh:G5V57_16060, nim:W01_08590, psed:DM292_01100, psz:PSTAB_3803, sya:A6768_08575, apv:Apar_0977, mshg:MSG_03827, pcay:FRD00_09620, ctt:CtCNB1_3907